Alpha-ribazole biosynthesis in Streptomyces violaceusniger Tu 4113

Class: Nucleoside biosynthesis. Proteins placed by automatic annotation (unreviewed entries).

Sub-pathway: alpha-ribazole from 5,6-dimethylbenzimidazole
Step 1 of 2: nicotinate-nucleotide--dimethylbenzimidazole phosphoribosyltransferase (EC 2.4.2.21). Genes: cobT (Strvi_7253, G2P8Q2), cobT (Strvi_2978, G2PDS5)
  5,6-dimethylbenzimidazole + nicotinate beta-D-ribonucleotide = alpha-ribazole 5'-phosphate + nicotinate + H(+) [RHEA:11196]
